Protein sumoylation in Mycena chlorophos

Class: Protein modification. Proteins placed by automatic annotation (unreviewed entries).

Other members. Genes: HMN09_01253800 (A0A8H6S400), HMN09_00629700 (A0A8H6T4H8), HMN09_00423000 (A0A8H6TG40), HMN09_00379900 (A0A8H6TL47), HMN09_01091200 (A0A8H6VWA2)
